Protein translocation > mitochondrion
Punica granatum, MapMan bin assignment (PLAZA 5.0)

Identifier: 23.2
Parent bin: Protein translocation
Child terms with annotated genes: Protein translocation > mitochondrion > outer mitochondrion membrane TOM translocation system (7); Protein translocation > mitochondrion > outer mitochondrion membrane SAM insertion system (2); Protein translocation > mitochondrion > inner mitochondrion membrane TIM translocation system (11); Protein translocation > mitochondrion > inner mitochondrion membrane TIM22 insertion system (7); Protein translocation > mitochondrion > inner mitochondrion membrane presequence-dependent insertion system (3)

Protein translocation > mitochondrion > outer mitochondrion membrane TOM translocation system (7):
PGR083G1417, PGR031G2487, PGR142G0095, PGR083G2338, PGR042G2915, PGR044G2652, PGR142G1649

Protein translocation > mitochondrion > outer mitochondrion membrane SAM insertion system (2):
- PGR044G2653
- PGR044G2674

Protein translocation > mitochondrion > inner mitochondrion membrane TIM translocation system (11):
PGR102G1463 PGR004G0943 PGR031G1029 PGR142G3256 PGR004G2692 PGR083G0192 PGR142G2650 PGR102G0496 PGR083G0585 PGR142G3680 PGR042G2560

Protein translocation > mitochondrion > inner mitochondrion membrane TIM22 insertion system (7):
PGR004G0102, PGR031G2868, PGR044G1703, PGR083G1056, PGR102G0842, PGR102G3288, PGR119G1270

Protein translocation > mitochondrion > inner mitochondrion membrane presequence-dependent insertion system (3):
PGR042G1530, PGR042G2044, PGR042G3133
